Organism: Oryza alta
Source: MapMan bin assignment (PLAZA 5.0)

Genes assigned to this bin (6):
GWHGAZTO002647 GWHGAZTO002653 GWHGAZTO032760 GWHGAZTO055081 GWHGAZTO055083 GWHGAZTO081790

MapMan bin: Protein homeostasis > ubiquitin-proteasome system > ubiquitin-fold protein conjugation > Cullin-based ubiquitylation complexes > SKP1-CUL1-FBX (SCF) E3 ubiquitin ligase complexes > scaffold component CUL1/CUL2
Identifier: 19.2.2.8.1.1
Parent bin: Protein homeostasis > ubiquitin-proteasome system > ubiquitin-fold protein conjugation > Cullin-based ubiquitylation complexes > SKP1-CUL1-FBX (SCF) E3 ubiquitin ligase complexes
